Organism: Fimbriimonas ginsengisoli Gsoil 348. Proteins placed by automatic annotation (unreviewed entries).

Sub-pathway: D-xylulose 5-phosphate from L-arabinose (bacterial route)
Step 1 of 3: L-arabinose isomerase (EC 5.3.1.4). Genes: araA (OP10G_2063, A0A068NPQ8)
  beta-L-arabinopyranose = L-ribulose [RHEA:14821]

Pathway: L-arabinose degradation via L-ribulose (carbohydrate degradation) in Fimbriimonas ginsengisoli Gsoil 348.
